One subsystem of Chlorella Ohadii GEM (fayazsoleymani/c_ohadii_GEM), a genome-scale metabolic model of Chlorella ohadii: 3 reactions and 3 genes.
The model file names no subsystems; reactions are grouped by the subsystem or pathway that their identifiers have in BiGG, VMH, KEGG or MetaCyc, so a group may be only a fragment of its pathway.

1. Glc3Man9GlcNAc2 alpha-1,2-glucosidase;mannosyl-oligosaccharide alpha-1,2-glucosidase, EC 3.2.1.106
   H2O + CPD-18077 -> Glc2Man9GlcNAc2-proteins + beta-D-glucopyranose  (extracellular)
   Genes: KAI7842274.1

2. Glc2Man9GlcNAc2 alpha-1,3-glucosidase, EC 3.2.1.207
   Glc2Man9GlcNAc2-proteins + H2O -> alpha-D-glucopyranose + GlcMan9GlcNAc2-proteins  (extracellular)
   Genes: KAI7840008.1 and KAI7844693.1

3. Glc1Man9GlcNAc2 alpha-1,3-glucosidase, EC 3.2.1.207
   GlcMan9GlcNAc2-proteins + H2O -> alpha-D-glucopyranose + Man9GlcNAc2-proteins  (extracellular)
   Genes: KAI7840008.1 and KAI7844693.1

Genes: KAI7840008.1, KAI7844693.1, KAI7842274.1

Subsystem: protein N-glycosylation processing phase (yeast)